IMP biosynthesis via de novo pathway in Pleurotus ostreatus

Class: Purine metabolism. Proteins placed by automatic annotation (unreviewed entries).

Sub-pathway: N(1)-(5-phospho-D-ribosyl)glycinamide from 5-phospho-alpha-D-ribose 1-diphosphate
Step 1 of 2: amidophosphoribosyltransferase (EC 2.4.2.14). Genes: ADE4 (PC9H_000944, A0A8H7A2V0)
  5-phospho-beta-D-ribosylamine + L-glutamate + diphosphate = 5-phospho-alpha-D-ribose 1-diphosphate + L-glutamine + H2O [RHEA:14905]

Sub-pathway: N(2)-formyl-N(1)-(5-phospho-D-ribosyl)glycinamide from N(1)-(5-phospho-D-ribosyl)glycinamide (10-formyl THF route)
Step 1 of 1: phosphoribosylglycinamide formyltransferase 1 (EC 2.1.2.2). Genes: PC9H_006072 (A0A8H7DV88)
  N(1)-(5-phospho-beta-D-ribosyl)glycinamide + (6R)-10-formyltetrahydrofolate = N(2)-formyl-N(1)-(5-phospho-beta-D-ribosyl)glycinamide + (6S)-5,6,7,8-tetrahydrofolate + H(+) [RHEA:15053]

Sub-pathway: 5-amino-1-(5-phospho-D-ribosyl)imidazole from N(2)-formyl-N(1)-(5-phospho-D-ribosyl)glycinamide
Step 1 of 2: phosphoribosylformylglycinamidine synthase (EC 6.3.5.3). Genes: PC9H_007082 (A0A8H6ZSX4)
  N(2)-formyl-N(1)-(5-phospho-beta-D-ribosyl)glycinamide + L-glutamine + ATP + H2O = 2-formamido-N(1)-(5-O-phospho-beta-D-ribosyl)acetamidine + L-glutamate + ADP + phosphate + H(+) [RHEA:17129]
Step 2 of 2: phosphoribosylformylglycinamidine cyclo-ligase (EC 6.3.3.1); phosphoribosylamine--glycine ligase (EC 6.3.4.13). Genes: PC9H_003428 (A0A8H7DVC8)
  2-formamido-N(1)-(5-O-phospho-beta-D-ribosyl)acetamidine + ATP = 5-amino-1-(5-phospho-beta-D-ribosyl)imidazole + ADP + phosphate + H(+) [RHEA:23032]
  5-phospho-beta-D-ribosylamine + glycine + ATP = N(1)-(5-phospho-beta-D-ribosyl)glycinamide + ADP + phosphate + H(+) [RHEA:17453]

Sub-pathway: 5-amino-1-(5-phospho-D-ribosyl)imidazole-4-carboxylate from 5-amino-1-(5-phospho-D-ribosyl)imidazole (carboxylase route)
Step 1 of 1: phosphoribosylaminoimidazole carboxylase (EC 4.1.1.21). Genes: ADE2 (PC9H_005634, A0A8H7DUJ9)
  5-amino-1-(5-phospho-D-ribosyl)imidazole-4-carboxylate + H(+) = 5-amino-1-(5-phospho-beta-D-ribosyl)imidazole + CO2 [RHEA:10792]

Sub-pathway: 5-amino-1-(5-phospho-D-ribosyl)imidazole-4-carboxamide from 5-amino-1-(5-phospho-D-ribosyl)imidazole-4-carboxylate
Step 2 of 2: adenylosuccinate lyase (EC 4.3.2.2). Genes: ADE13 (PC9H_011634, A0A8H6ZJ77)
  (2S)-2-[5-amino-1-(5-phospho-beta-D-ribosyl)imidazole-4-carboxamido]succinate = 5-amino-1-(5-phospho-beta-D-ribosyl)imidazole-4-carboxamide + fumarate [RHEA:23920]
  N(6)-(1,2-dicarboxyethyl)-AMP = fumarate + AMP [RHEA:16853]

Not placed at a step:
Other members. Genes: ADE1 (PC9H_004652, A0A8H6ZVJ8)
